Thiamine biosynthesis in Vallitalea guaymasensis Ra1766G1

Genome GCF_018141425.1 (Clostridia); 9 of 11 orthologous groups present.

- ThiC, 4-amino-2-methyl-5-hydroxymethylpyrimidine (HMP) synthase ThiC (COG0422; EC 4.1.99.17): HYG85_RS22450 (WP_244971354.1, 435 aa)
- ThiD, Hydroxymethylpyrimidine/phosphomethylpyrimidine kinase (COG0351; EC 2.7.1.49;EC 2.7.4.7): HYG85_RS22440 (WP_212691513.1, 259 aa)
- ThiS, Sulfur carrier protein ThiS (COG2104): HYG85_RS03360 (WP_212692283.1, 64 aa)
- ThiE, Thiamine monophosphate synthase (COG0352; EC 2.5.1.3): HYG85_RS03340 (WP_212692279.1, 195 aa)
- ThiI, Adenylyl- and sulfurtransferase ThiI (COG0301; EC 2.8.1.4): HYG85_RS19695 (WP_212693801.1, 398 aa)
- ThiG, Thiazole synthase ThiGH, ThiG subunit (COG2022; EC 2.8.1.10): HYG85_RS03350 (WP_212692281.1, 255 aa)
- ThiH, 2-iminoacetate synthase ThiH (COG1060; EC 4.1.99.19): HYG85_RS03345 (WP_212692280.1, 384 aa), HYG85_RS05995 (WP_212692707.1, 496 aa)
- ThiM, Hydroxyethylthiazole kinase (COG2145; EC 2.7.1.50): HYG85_RS22445 (WP_212691514.1, 274 aa)
- ThiN, Thiamine pyrophosphokinase (COG1564; EC 2.7.6.2): HYG85_RS00210 (WP_113674749.1, 213 aa)
Not found in this genome: ThiL (COG0611), ThiR (COG1992)
